EMBL GEMs Glycomyces sambucus CGMCC 4 3147: Transport, Outer Membrane
Organism: Glycomyces sambucus CGMCC 4 3147
14 reactions and 1 gene.
The model file names no subsystems; reactions are grouped by the subsystem or pathway that their identifiers have in BiGG, VMH, KEGG or MetaCyc, so a group may be only a fragment of its pathway.

1. 3,4DHBZt2 (3_4DHBZt2)
   3,4-Dihydroxybenzoate [extracellular space] <=> 3,4-Dihydroxybenzoate [periplasm]

2. 4-hydroxybenzaldehyde transport via diffusion (extracellular to periplasm) (4HBALDtex)
   4-Hydroxybenzaldehyde [extracellular space] <=> 4-Hydroxybenzaldehyde [periplasm]

3. 4-Hydroxybenzoate transport (extracellular) (4HBZtex)
   4-Hydroxybenzoate [extracellular space] <=> 4-Hydroxybenzoate [periplasm]

4. Adenosine transport via diffusion (extracellular to periplasm) (ADNtex)
   Adenosine [extracellular space] <=> Adenosine [periplasm]

5. Arsenate transporter (extracellular to periplasm) (ASO4tex)
   Arsenate [extracellular space] <=> Arsenate [periplasm]

6. Benzyl alcohol transport via diffusion (extraorganism to periplasm) (BZALCtex)
   Benzyl alcohol [periplasm] <=> Benzyl alcohol [extracellular space]

7. Deoxycytidine transport via diffusion (extracellular to periplasm) (DCYTtex)
   Deoxycytidine [extracellular space] <=> Deoxycytidine [periplasm]

8. Fatty acid (dodecanoate) transport via facilitated irreversible diffusion (extracellular to periplasm) (DDCAtexi)
   Dodecanoate (n-C12:0) [extracellular space] => Dodecanoate (n-C12:0) [periplasm]

9. 4-hydroxyphenylacetate transport via diffusion (extracellular to periplasm) (HPAtex)
   4-Hydroxyphenylacetate [extracellular space] <=> 4-Hydroxyphenylacetate [periplasm]
   Genes: WP_091042293.1

10. Inosine transport via diffusion (extracellular to periplasm) (INStex)
   Inosine [extracellular space] <=> Inosine [periplasm]

11. Octadecenoate (n-C18:1) transport via facilitated irreversible diffusion (extracellular to periplasm) (OCDCEAtexi)
   Octadecenoate (n-C18:1) [extracellular space] => Octadecenoate (n-C18:1) [periplasm]

12. Protoheme transport irreversible out via diffusion (periplasm to extracellular) (PHEMEtiex)
   Protoheme [periplasm] => Protoheme [extracellular space]

13. Salmochelin S4 Fe III transport via ton system extracellular (SALCHS4FEtonex)
   H+ [periplasm] + Salmochelin-S4-Fe-III [extracellular space] => H+ [cytosol] + Salmochelin-S4-Fe-III [periplasm]

14. Tetradecenoate transport via facilitated irreversible diffusion (extracellular to periplasm) (TTDCEAtexi)
   Tetradecenoate (n-C14:1) [extracellular space] => Tetradecenoate (n-C14:1) [periplasm]